# Lysine degradation - Methanococcoides methylutens
KEGG pathway mmet00310
Organism: Methanococcoides methylutens (Prokaryotes > Archaea > Methanobacteriota > Methanococcoides)
Derived from the reference map by orthology, which does not show that the pathway is active here.
Class: Metabolism > Amino acid metabolism

[Reactions]
  Acetoacetyl-CoA => Acetyl-CoA. 2 Acetyl-CoA <=> CoA + Acetoacetyl-CoA (R00238, EC 2.3.1.9). Catalysed by acetyl-CoA C-acetyltransferase: MCMEM_0157.
  4-Trimethylammoniobutanal => 4-Trimethylammoniobutanoate. 4-Trimethylammoniobutanal + NAD+ + H2O <=> 4-Trimethylammoniobutanoate + NADH + H+ (R03283, EC 1.2.1.3). Catalysed by aldehyde dehydrogenase (NAD+): MCMEM_1620.

[Compounds on the reference map, across all species]
Acetyl-CoA; 2-Oxoglutarate; Glycine; Succinate; L-Lysine; Thiamin diphosphate; Butanoyl-CoA; Acetoacetate; 2-Oxoadipate; Acetoacetyl-CoA; L-Pipecolate; 5-Aminopentanoate; N6-(L-1,3-Dicarboxypropyl)-L-lysine; (S)-2,3,4,5-Tetrahydropyridine-2-carboxylate; Carnitine; Glutarate; Glutaryl-CoA; D-Lysine; Crotonoyl-CoA; L-2-Aminoadipate; 5-Aminopentanamide; (R)-2-Hydroxyglutarate; (3S)-3,6-Diaminohexanoate; (S)-3-Hydroxybutanoyl-CoA; 4-Trimethylammoniobutanal; 4-Trimethylammoniobutanoate; (3S,5S)-3,5-Diaminohexanoate; Procollagen 5-hydroxy-L-lysine; (3S)-3-Hydroxy-N6,N6,N6-trimethyl-L-lysine; Cadaverine; Protein lysine; N6-Acetyl-L-lysine; 5-Acetamidopentanoate; (S)-2-Hydroxyglutarate; 6-Amino-2-oxohexanoate; 5-Oxopentanoate; 5-Phosphooxy-L-lysine; (S)-5-Amino-3-oxohexanoic acid; N6,N6,N6-Trimethyl-L-lysine; D-Lysopine; L-2-Aminoadipate 6-semialdehyde; Delta1-Piperideine-2-carboxylate; 5-(D-Galactosyloxy)-L-lysine-procollagen; (2R,5S)-2,5-Diaminohexanoate; L-3-Aminobutyryl-CoA; Protein N6-methyl-L-lysine; Protein N6,N6-dimethyl-L-lysine; Protein N6,N6,N6-trimethyl-L-lysine; 6-Acetamido-2-oxohexanoate; 2-Amino-5-oxohexanoate; [Dihydrolipoyllysine-residue succinyltransferase] S-glutaryldihydrolipoyllysine; 5-Aminopentanal; Enzyme N6-(lipoyl)lysine; Enzyme N6-(dihydrolipoyl)lysine; L-Hydroxylysine; 4-Carboxy-1-hydroxybutyryl-ThPP

[Related pathways]
  Citrate cycle (TCA cycle); Lysine biosynthesis; Biotin metabolism
